Organism: Limnoraphis sp. WC205, genome GCA_022184905.1 (Cyanobacteriota); 4 of 8 orthologous groups of one pathway present.

- PlsC, 1-acyl-sn-glycerol-3-phosphate acyltransferase (COG0204; EC 2.3.1.51): KA714_05415 (MCG5057441.1, 233 aa), KA714_05420 (MCG5057442.1, 316 aa), KA714_10000 (MCG5058313.1, 237 aa), KA714_17070 (MCG5059641.1, 290 aa), KA714_25035 (MCG5061141.1, 188 aa), KA714_29735 (MCG5062033.1, 241 aa)
  a 1-acyl-sn-glycero-3-phosphate + an acyl-CoA = a 1,2-diacyl-sn-glycero-3-phosphate + CoA
- CdsA, CDP-diglyceride synthetase (COG0575; EC 2.7.7.41): KA714_15350 (MCG5059312.1, 296 aa)
  a 1,2-diacyl-sn-glycero-3-phosphate + CTP + H(+) = a CDP-1,2-diacyl-sn-glycerol + diphosphate
- Cls, Phosphatidylserine/phosphatidylglycerophosphate/cardiolipin synthase (COG1502; EC 2.7.8.8): KA714_02070 (MCG5056817.1, 526 aa), KA714_16570 (MCG5059544.1, 727 aa), KA714_16795 (MCG5059588.1, 435 aa)
  a CDP-1,2-diacyl-sn-glycerol + L-serine = a 1,2-diacyl-sn-glycero-3-phospho-L-serine + CMP + H(+)
- PgsA, Phosphatidylglycerophosphate synthase (COG0558; EC 2.7.8.5): KA714_06660 (MCG5057682.1, 172 aa)
  a CDP-1,2-diacyl-sn-glycerol + sn-glycerol 3-phosphate = a 1,2-diacyl-sn-glycero-3-phospho-(1'-sn-glycero-3'-phosphate) + CMP + H(+)
Not found in this genome: PlsB (COG2937), Psd (COG0688), PgpA (COG1267), PgpB (COG0671)

Pathway or system: Phospholipid biosynthesis.
